# C5-Branched dibasic acid metabolism - Hathewaya histolytica
KEGG pathway hhw00660
Organism: Hathewaya histolytica (Prokaryotes > Bacteria > Clostridia > Hathewaya)
The steps and any description are KEGG's general ones. This genome's genes are matched to them by orthology.
Only part of this genome's gene assignments is listed here.
Class: Metabolism > Carbohydrate metabolism

[Reactions]
  L-threo-3-Methylaspartate <=> L-Glutamate (R00262, EC 5.4.99.1). Catalysed by methylaspartate mutase sigma subunit: mutS_4 (NCTC503_02400); methylaspartate mutase epsilon subunit: mutE (NCTC503_02398).
